GPR135: predicted functional interactions
Reactome functional interaction network. Organism: Homo sapiens.

- GPR135 has a predicted functional interaction (classifier score) with MLNR (0.89).